AGORA2 Pantoea agglomerans 3: Vitamin B12 metabolism
Organism: Pantoea agglomerans 3
11 reactions and 6 genes.
Reactions are grouped by the subsystem they have in other AGORA2 strains.

1. Cobinamide adenyltransferase, EC 2.5.1.17
   ATP + Cobinamide + H+ ⇌ Adenosyl cobinamide + triphosphate(5-)  (cytoplasm)
   Genes: Pantoea_agglomerans_3__.RAST.CDS.1004

2. Adenosyl cobinamide kinase, EC 2.7.1.156
   Adenosyl cobinamide + ATP → Adenosyl cobinamide phosphate + ADP + H+  (cytoplasm)

3. Adenosyl cobinamide phosphate guanyltransferase, EC 2.7.1.156
   Adenosyl cobinamide phosphate + GTP + H+ → Adenosine-GDP-cobinamide + Diphosphate  (cytoplasm)

4. Adenosylcobalamin 5-phosphate synthase, EC 3.1.3.73
   Adenosine-GDP-cobinamide + N1-(alpha-D-ribosyl)-5,6-dimethylbenzimidazole → Adenosylcobalamin + GMP + H+  (cytoplasm)

5. Oxygen Independent coproporphyrinogen-III oxidase, EC 1.3.99.22
   2 S-Adenosyl-L-methionine + Coproporphyrinogen III → 2 CO2 + 2 5-Deoxyadenosine + 2 L-methionine + Protoporphyrinogen IX  (cytoplasm)
   Genes: Pantoea_agglomerans_3__.RAST.CDS.3072

6. protoporphyrinogen oxidase (anaerobic), EC 1.3.3.4
   3 Fumarate + Protoporphyrinogen IX → Protoporphyrin + 3 Succinate  (cytoplasm)
   Genes: Pantoea_agglomerans_3__.RAST.CDS.2849

7. cob(I)yrinic acid a,c-diamide adenosyltransferase, EC 2.5.1.17
   ATP + Cob(I)yrinate a,c diamide + H+ → Adenosyl cobyrinate diamide + triphosphate(5-)  (cytoplasm)
   Genes: Pantoea_agglomerans_3__.RAST.CDS.1004

8. alpha-ribazole 5-phosphate phosphatase, EC 3.1.3.-
   N1-(5-Phospho-alpha-D-ribosyl)-5,6-dimethylbenzimidazole + H2O → phosphate + N1-(alpha-D-ribosyl)-5,6-dimethylbenzimidazole  (cytoplasm)

9. sirohydrochlorin ferrochelatase, EC 2.1.1.107, 1.3.1.76, 4.99.1.4
   Fe2+ + sirohydrochlorin → 3 H+ + Siroheme  (cytoplasm)
   Genes: Pantoea_agglomerans_3__.RAST.CDS.3378 or Pantoea_agglomerans_3__.RAST.CDS.82

10. S adenosyl L methionine uroporphyrinogen III C methyltransferase
   S-Adenosyl-L-methionine + Uroporphyrinogen III ⇌ S-Adenosyl-L-homocysteine + H+ + Precorrin 1  (cytoplasm)
   Genes: Pantoea_agglomerans_3__.RAST.CDS.3378 or Pantoea_agglomerans_3__.RAST.CDS.82 or Pantoea_agglomerans_3__.RAST.CDS.1430

11. S adenosyl L methionine precorrin 1 C methyltransferase
   S-Adenosyl-L-methionine + Precorrin 1 ⇌ S-Adenosyl-L-homocysteine + dihydrosirohydrochlorin  (cytoplasm)
   Genes: Pantoea_agglomerans_3__.RAST.CDS.3378 or Pantoea_agglomerans_3__.RAST.CDS.82 or Pantoea_agglomerans_3__.RAST.CDS.1430